MapMan bin: RNA processing > organelle machinery > RNA modification > C-to-U RNA editing > PPR-type RNA editing factor activities > RNA editing factor (CLB19)
Species: Musa acuminata
Database: MapMan bin assignment (PLAZA 5.0)
Identifier: 16.11.3.3.4.41
Parent bin: RNA processing > organelle machinery > RNA modification > C-to-U RNA editing > PPR-type RNA editing factor activities

Genes assigned to this bin (1):
- Ma03_g07090
